Riboflavin biosynthesis in Flavobacterium pallidum

Class: Cofactor biosynthesis. Proteins placed by automatic annotation (unreviewed entries).

Sub-pathway: 2-hydroxy-3-oxobutyl phosphate from D-ribulose 5-phosphate
Step 1 of 1: 3,4-dihydroxy-2-butanone-4-phosphate synthase (EC 4.1.99.12). Genes: ribB (HYN49_10725, A0A2S1SIU6)
  D-ribulose 5-phosphate = (2S)-2-hydroxy-3-oxobutyl phosphate + formate + H(+) [RHEA:18457]

Sub-pathway: 5-amino-6-(D-ribitylamino)uracil from GTP
Step 2 of 4: diaminohydroxyphosphoribosylaminopyrimidine deaminase (EC 3.5.4.26); 5-amino-6-(5-phosphoribosylamino)uracil reductase (EC 1.1.1.193). Genes: ribD (HYN49_15045, A0A2S1SL27)
  2,5-diamino-6-hydroxy-4-(5-phosphoribosylamino)-pyrimidine + H2O + H(+) = 5-amino-6-(5-phospho-D-ribosylamino)uracil + NH4(+) [RHEA:21868]
  5-amino-6-(5-phospho-D-ribitylamino)uracil + NADP(+) = 5-amino-6-(5-phospho-D-ribosylamino)uracil + NADPH + H(+) [RHEA:17845]

Sub-pathway: riboflavin from 2-hydroxy-3-oxobutyl phosphate and 5-amino-6-(D-ribitylamino)uracil
Step 1 of 2: 6,7-dimethyl-8-ribityllumazine synthase (EC 2.5.1.78). Genes: ribH (HYN49_07980, A0A2S1SHI9)
  (2S)-2-hydroxy-3-oxobutyl phosphate + 5-amino-6-(D-ribitylamino)uracil = 6,7-dimethyl-8-(1-D-ribityl)lumazine + phosphate + 2 H2O + H(+) [RHEA:26152]
